One subsystem of EMBL GEMs Amphiplicatus metriothermophilus CGMCC 1 12710, a genome-scale metabolic model of Amphiplicatus metriothermophilus CGMCC 1 12710: 58 reactions and 34 genes.
The model file names no subsystems; reactions are grouped by the subsystem or pathway that their identifiers have in BiGG, VMH, KEGG or MetaCyc, so a group may be only a fragment of its pathway.

reaction | equation | compartment | EC | gene rule | PMID
Acetyl-CoA acyltransferase (hexadecanoyl-CoA), (r) | 3-Oxooctadecanoyl-CoA + Coenzyme A ⇌ Acetyl-CoA + Palmitoyl-CoA (n-C16:0CoA) | cytosol | - | WP_089412901.1 | -
Acetyl-CoA C-acetyltransferase | 2 Acetyl-CoA ⇌ Acetoacetyl-CoA + Coenzyme A | cytosol | 2.3.1.9 | WP_089410757.1 or WP_089411186.1 or WP_089412603.1 or WP_089412901.1 | -
3-hydroxyacyl-CoA dehydrogenase (acetoacetyl-CoA) | Acetoacetyl-CoA + H+ + Nicotinamide adenine dinucleotide - reduced ⇌ (S)-3-Hydroxybutanoyl-CoA + Nicotinamide adenine dinucleotide | cytosol | 1.1.1.35 | WP_089410567.1 | -
3-hydroxyacyl-CoA dehydratase (3-hydroxybutanoyl-CoA) | (S)-3-Hydroxybutanoyl-CoA ⇌ Crotonoyl-CoA + H2O | cytosol | 4.2.1.55 | WP_089410848.1 or WP_089411493.1 or WP_089411759.1 or WP_089413078.1 | -
Acyl-CoA dehydrogenase (butanoyl-CoA) | Butanoyl-CoA + Flavin adenine dinucleotide oxidized ⇌ Crotonoyl-CoA + Flavin adenine dinucleotide reduced | cytosol | 1.3.99.3 | WP_089410598.1 or WP_089411182.1 or WP_089411183.1 or WP_089412999.1 or WP_089413036.1 or WP_089413201.1 | -
3-hydroxyacyl-CoA dehydrogenase (acetoacetyl-CoA) | (S)-3-Hydroxybutanoyl-CoA + Nicotinamide adenine dinucleotide → Acetoacetyl-CoA + H+ + Nicotinamide adenine dinucleotide - reduced | cytosol | 1.1.1.35 | WP_089411108.1 or WP_089411493.1 | -
3-ketoacyl-CoA thiolase | Acetoacetyl-CoA + Coenzyme A → 2 Acetyl-CoA | cytosol | 2.3.1.9 | WP_089413049.1 | -
Acetyl-CoA C-acyltransferase (butanoyl-CoA) (r) | Acetyl-CoA + Butanoyl-CoA ⇌ 3-Oxohexanoyl-CoA + Coenzyme A | cytosol | 2.3.1.9 | WP_089412901.1 | -
3-hydroxyacyl-CoA dehydrogenase (3-oxohexanoyl-CoA) | 3-Oxohexanoyl-CoA + H+ + Nicotinamide adenine dinucleotide - reduced ⇌ (S)-3-Hydroxyhexanoyl-CoA + Nicotinamide adenine dinucleotide | cytosol | 1.1.1.35 | WP_089410567.1 | -
3-hydroxyacyl-CoA dehydratase (3-hydroxyhexanoyl-CoA) | (S)-3-Hydroxyhexanoyl-CoA ⇌ H2O + Trans-Hex-2-enoyl-CoA | cytosol | 4.2.1.74 | WP_089410848.1 or WP_089411759.1 or WP_089413078.1 | -
Acyl-CoA dehydrogenase (hexanoyl-CoA) | Flavin adenine dinucleotide oxidized + Hexanoyl-CoA (n-C6:0CoA) ⇌ Flavin adenine dinucleotide reduced + Trans-Hex-2-enoyl-CoA | cytosol | 1.3.99.3 | WP_089410598.1 or WP_089411182.1 or WP_089411183.1 or WP_089412999.1 or WP_089413036.1 or WP_089413201.1 | -
3-hydroxyacyl-CoA dehydrogenase (3-oxohexanoyl-CoA) | (S)-3-Hydroxyhexanoyl-CoA + Nicotinamide adenine dinucleotide → 3-Oxohexanoyl-CoA + H+ + Nicotinamide adenine dinucleotide - reduced | cytosol | 1.1.1.35 | WP_089411108.1 | -
Acetyl-CoA C-acyltransferase (hexanoyl-CoA) (r) | Acetyl-CoA + Hexanoyl-CoA (n-C6:0CoA) ⇌ 3-Oxooctanoyl-CoA + Coenzyme A | cytosol | 2.3.1.9 | WP_089412901.1 | -
3-hydroxyacyl-CoA dehydrogenase (3-oxooctanoyl-CoA) | 3-Oxooctanoyl-CoA + H+ + Nicotinamide adenine dinucleotide - reduced ⇌ (S)-3-Hydroxyoctanoyl-CoA + Nicotinamide adenine dinucleotide | cytosol | 1.1.1.35 | WP_089410567.1 | -
3-hydroxyacyl-CoA dehydratase (3-hydroxyoctanoyl-CoA) | (S)-3-Hydroxyoctanoyl-CoA ⇌ H2O + Trans-Oct-2-enoyl-CoA | cytosol | 4.2.1.74 | WP_089410848.1 or WP_089411759.1 or WP_089413078.1 | -
Acyl-CoA dehydrogenase (octanoyl-CoA) | Flavin adenine dinucleotide oxidized + Octanoyl-CoA (n-C8:0CoA) ⇌ Flavin adenine dinucleotide reduced + Trans-Oct-2-enoyl-CoA | cytosol | 1.3.99.3 | WP_089410598.1 or WP_089411182.1 or WP_089411183.1 or WP_089412999.1 or WP_089413201.1 | -
3-hydroxyacyl-CoA dehydrogenase (3-oxooctanoyl-CoA) | (S)-3-Hydroxyoctanoyl-CoA + Nicotinamide adenine dinucleotide → 3-Oxooctanoyl-CoA + H+ + Nicotinamide adenine dinucleotide - reduced | cytosol | 1.1.1.35 | WP_089411108.1 | -
Acetyl-CoA C-acyltransferase (octanoyl-CoA) (r) | Acetyl-CoA + Octanoyl-CoA (n-C8:0CoA) ⇌ 3-Oxodecanoyl-CoA + Coenzyme A | cytosol | 2.3.1.9 | WP_089412901.1 | -
3-hydroxyacyl-CoA dehydrogenase (3-oxodecanoyl-CoA) | 3-Oxodecanoyl-CoA + H+ + Nicotinamide adenine dinucleotide - reduced ⇌ (S)-3-Hydroxydecanoyl-CoA + Nicotinamide adenine dinucleotide | cytosol | 1.1.1.35 | WP_089410567.1 | -
3-hydroxyacyl-CoA dehydratase (3-hydroxydecanoyl-CoA) | (S)-3-Hydroxydecanoyl-CoA ⇌ Trans-Dec-2-enoyl-CoA + H2O | cytosol | 4.2.1.74 | WP_089410848.1 or WP_089411759.1 or WP_089413078.1 | -
Acyl-CoA dehydrogenase (decanoyl-CoA) | Decanoyl-CoA (n-C10:0CoA) + Flavin adenine dinucleotide oxidized ⇌ Trans-Dec-2-enoyl-CoA + Flavin adenine dinucleotide reduced | cytosol | 1.3.99.3 | WP_089410598.1 or WP_089411182.1 or WP_089411183.1 or WP_089412999.1 or WP_089413201.1 | -
3-hydroxyacyl-CoA dehydrogenase (3-oxodecanoyl-CoA) | (S)-3-Hydroxydecanoyl-CoA + Nicotinamide adenine dinucleotide → 3-Oxodecanoyl-CoA + H+ + Nicotinamide adenine dinucleotide - reduced | cytosol | 1.1.1.35 | WP_089411108.1 | -
Acetyl-CoA C-acyltransferase (dodecanoyl-CoA) (r) | Acetyl-CoA + Dodecanoyl-CoA (n-C12:0CoA) ⇌ 3-Oxotetradecanoyl-CoA + Coenzyme A | cytosol | 2.3.1.9 | WP_089412901.1 | -
3-hydroxyacyl-CoA dehydrogenase (3-oxotetradecanoyl-CoA) | 3-Oxotetradecanoyl-CoA + H+ + Nicotinamide adenine dinucleotide - reduced ⇌ (S)-3-Hydroxytetradecanoyl-CoA + Nicotinamide adenine dinucleotide | cytosol | 1.1.1.35 | WP_089410567.1 | -
3-hydroxyacyl-CoA dehydratase (3-hydroxytetradecanoyl-CoA) | (S)-3-Hydroxytetradecanoyl-CoA ⇌ H2O + Trans-Tetradec-2-enoyl-CoA | cytosol | 4.2.1.74 | WP_089410848.1 or WP_089411759.1 or WP_089413078.1 | -
Acyl-CoA dehydrogenase (tetradecanoyl-CoA) | Flavin adenine dinucleotide oxidized + Tetradecanoyl-CoA (n-C14:0CoA) ⇌ Flavin adenine dinucleotide reduced + Trans-Tetradec-2-enoyl-CoA | cytosol | 1.3.99.3 | WP_089410598.1 or WP_089411182.1 or WP_089411183.1 or WP_089412999.1 or WP_089413201.1 | -
3-cis-2-trans-enoyl-CoA isomerase | Tetradecenoyl-CoA (n-C14:1CoA) ⇌ Trans-Tetradec-2-enoyl-CoA | cytosol | 5.3.3.8 | WP_089410848.1 or WP_089411759.1 | -
3-hydroxyacyl-CoA dehydrogenase (3-oxotetradecanoyl-CoA) | (S)-3-Hydroxytetradecanoyl-CoA + Nicotinamide adenine dinucleotide → 3-Oxotetradecanoyl-CoA + H+ + Nicotinamide adenine dinucleotide - reduced | cytosol | 1.1.1.35 | WP_089411108.1 | -
Acetyl-CoA C-acyltransferase (tetradecanoyl-CoA) (r) | Acetyl-CoA + Tetradecanoyl-CoA (n-C14:0CoA) ⇌ 3-Oxohexadecanoyl-CoA + Coenzyme A | cytosol | 2.3.1.9 | WP_089412901.1 | -
3-hydroxyacyl-CoA dehydrogenase (3-oxohexadecanoyl-CoA) | 3-Oxohexadecanoyl-CoA + H+ + Nicotinamide adenine dinucleotide - reduced ⇌ (S)-3-Hydroxyhexadecanoyl-CoA + Nicotinamide adenine dinucleotide | cytosol | 1.1.1.35 | WP_089410567.1 | -
3-hydroxyacyl-CoA dehydratase (3-hydroxyhexadecanoyl-CoA) | (S)-3-Hydroxyhexadecanoyl-CoA ⇌ H2O + Trans-Hexadec-2-enoyl-CoA | cytosol | 4.2.1.74 | WP_089410848.1 or WP_089411759.1 or WP_089413078.1 | -
Acyl-CoA dehydrogenase (hexadecanoyl-CoA) | Flavin adenine dinucleotide oxidized + Palmitoyl-CoA (n-C16:0CoA) ⇌ Flavin adenine dinucleotide reduced + Trans-Hexadec-2-enoyl-CoA | cytosol | 1.3.99.3 | WP_089410598.1 or WP_089411182.1 or WP_089411183.1 or WP_089412999.1 or WP_089413201.1 | -
3-cis-2-trans-enoyl-CoA isomerase | Hexadecenoyl-CoA (n-C16:1CoA) ⇌ Trans-Hexadec-2-enoyl-CoA | cytosol | 5.3.3.8 | WP_089410848.1 or WP_089411759.1 | -
3-hydroxyacyl-CoA dehydrogenase (3-oxohexadecanoyl-CoA) | (S)-3-Hydroxyhexadecanoyl-CoA + Nicotinamide adenine dinucleotide → 3-Oxohexadecanoyl-CoA + H+ + Nicotinamide adenine dinucleotide - reduced | cytosol | 1.1.1.35 | WP_089411108.1 | -
Acetyl-CoA carboxylase | Acetyl-CoA + ATP + Bicarbonate → ADP + H+ + Malonyl-CoA + Phosphate | cytosol | 6.4.1.2 | WP_089411134.1 and WP_089412550.1 and WP_089412551.1 and WP_089412642.1 | -
Malonyl-CoA-ACP transacylase | Acyl carrier protein + Malonyl-CoA ⇌ Coenzyme A + Malonyl-[acyl-carrier protein] | cytosol | 2.3.1.86 | WP_089412977.1 or (WP_089412977.1 and WP_089412978.1) | -
Fatty acid biosynthesis (n-C12:0) | Acetoacetyl-ACP + 14 H+ + 4 Malonyl-[acyl-carrier protein] + 10 Nicotinamide adenine dinucleotide phosphate - reduced → 4 Acyl carrier protein + 4 CO2 + Dodecanoyl-ACP (n-C12:0ACP) + 5 H2O + 10 Nicotinamide adenine dinucleotide phosphate | cytosol | - | (WP_089411100.1 and WP_089411102.1 and WP_089411103.1 and WP_089413084.1) or (WP_089411100.1 and WP_089411102.1 and WP_089411828.1 and WP_089413084.1) or (WP_089411100.1 and WP_089411103.1 and WP_089412979.1 and WP_089413084.1) or (WP_089411100.1 and WP_089411828.1 and WP_089412979.1 and WP_089413084.1) | -
Acetyl-CoA ACP transacylase | Acyl carrier protein + Acetyl-CoA ⇌ Acetyl-ACP + Coenzyme A | cytosol | 2.3.1.86 | WP_089411102.1 or WP_089411378.1 or WP_089411545.1 or WP_089411665.1 or WP_089412979.1 or (WP_089411545.1 and WP_089412978.1) or (WP_089411665.1 and WP_089412978.1) | -
Beta-ketoacyl-ACP synthase | Acetyl-ACP + H+ + Malonyl-[acyl-carrier protein] → Acyl carrier protein + Acetoacetyl-ACP + CO2 | cytosol | 2.3.1.86 | WP_089411102.1 or WP_089411378.1 or WP_089411545.1 or WP_089411974.1 or WP_089412979.1 or (WP_089411665.1 and WP_089411974.1) | -
Fatty acid biosynthesis (n-C14:0) | Acetoacetyl-ACP + 17 H+ + 5 Malonyl-[acyl-carrier protein] + 12 Nicotinamide adenine dinucleotide phosphate - reduced → 5 Acyl carrier protein + 5 CO2 + 6 H2O + Myristoyl-ACP (n-C14:0ACP) + 12 Nicotinamide adenine dinucleotide phosphate | cytosol | - | (WP_089411100.1 and WP_089411102.1 and WP_089411103.1 and WP_089413084.1) or (WP_089411100.1 and WP_089411102.1 and WP_089411828.1 and WP_089413084.1) or (WP_089411100.1 and WP_089411103.1 and WP_089412979.1 and WP_089413084.1) or (WP_089411100.1 and WP_089411828.1 and WP_089412979.1 and WP_089413084.1) | -
Fatty acid biosynthesis (n-C14:1) | Acetoacetyl-ACP + 16 H+ + 5 Malonyl-[acyl-carrier protein] + 11 Nicotinamide adenine dinucleotide phosphate - reduced → 5 Acyl carrier protein + 5 CO2 + 6 H2O + 11 Nicotinamide adenine dinucleotide phosphate + Cis-tetradec-7-enoyl-[acyl-carrier protein] (n-C14:1) | cytosol | - | WP_089411100.1 and WP_089411102.1 and WP_089411103.1 and WP_089411828.1 and WP_089413084.1 | -
Fatty acid biosynthesis (n-C16:0) | Acetoacetyl-ACP + 20 H+ + 6 Malonyl-[acyl-carrier protein] + 14 Nicotinamide adenine dinucleotide phosphate - reduced → 6 Acyl carrier protein + 6 CO2 + 7 H2O + 14 Nicotinamide adenine dinucleotide phosphate + Palmitoyl-ACP (n-C16:0ACP) | cytosol | - | (WP_089411100.1 and WP_089411102.1 and WP_089411103.1 and WP_089413084.1) or (WP_089411100.1 and WP_089411102.1 and WP_089411828.1 and WP_089413084.1) or (WP_089411100.1 and WP_089411103.1 and WP_089412979.1 and WP_089413084.1) or (WP_089411100.1 and WP_089411828.1 and WP_089412979.1 and WP_089413084.1) | -
Fatty acid biosynthesis (n-C16:1) | Acetoacetyl-ACP + 19 H+ + 6 Malonyl-[acyl-carrier protein] + 13 Nicotinamide adenine dinucleotide phosphate - reduced → 6 Acyl carrier protein + 6 CO2 + 7 H2O + Cis-hexadec-9-enoyl-[acyl-carrier protein] (n-C16:1) + 13 Nicotinamide adenine dinucleotide phosphate | cytosol | - | WP_089411100.1 and WP_089411102.1 and WP_089411103.1 and WP_089411828.1 and WP_089413084.1 | -
Fatty acid biosynthesis (n-C18:1) | Acetoacetyl-ACP + 22 H+ + 7 Malonyl-[acyl-carrier protein] + 15 Nicotinamide adenine dinucleotide phosphate - reduced → 7 Acyl carrier protein + 7 CO2 + 8 H2O + 15 Nicotinamide adenine dinucleotide phosphate + Cis-octadec-11-enoyl-[acyl-carrier protein] (n-C18:1) | cytosol | - | WP_089411100.1 and WP_089411102.1 and WP_089411103.1 and WP_089411828.1 and WP_089412979.1 and WP_089413084.1 | -
3-hydroxy-myristoyl-ACP synthesis | Dodecanoyl-ACP (n-C12:0ACP) + 2 H+ + Malonyl-[acyl-carrier protein] + Nicotinamide adenine dinucleotide phosphate - reduced → (R)-3-Hydroxytetradecanoyl-[acyl-carrier protein] + Acyl carrier protein + CO2 + Nicotinamide adenine dinucleotide phosphate | cytosol | - | (WP_089411102.1 and WP_089413084.1) or (WP_089412979.1 and WP_089413084.1) or (WP_089411665.1 and WP_089411974.1 and WP_089413084.1) | -
Beta-ketoacyl-ACP synthase (2) | Acetyl-CoA + H+ + Malonyl-[acyl-carrier protein] → Acetoacetyl-ACP + CO2 + Coenzyme A | cytosol | 2.3.1.180 | WP_089411378.1 or WP_089411545.1 or WP_089411665.1 or WP_089412979.1 or (WP_089411665.1 and WP_089411974.1) | -
Malonyl-ACP decarboxylase | H+ + Malonyl-[acyl-carrier protein] → Acetyl-ACP + CO2 | cytosol | 4.1.1.87 | WP_089411102.1 or WP_089411378.1 or WP_089411545.1 or WP_089411974.1 or WP_089412979.1 | -
Acyl-CoA dehydrogenase (dodecanoyl-CoA) | Dodecanoyl-CoA (n-C12:0CoA) + Flavin adenine dinucleotide oxidized → Trans-Dodec-2-enoyl-CoA + Flavin adenine dinucleotide reduced | cytosol | 1.3.99.3 | WP_089410598.1 or WP_089411182.1 or WP_089411183.1 or WP_089412999.1 or WP_089413201.1 | -
3-hydroxyacyl-CoA dehydratase (3-hydroxydodecanoyl-CoA) | (S)-3-Hydroxydodecanoyl-CoA ⇌ Trans-Dodec-2-enoyl-CoA + H2O | cytosol | 4.2.1.74 | WP_089410848.1 or WP_089411759.1 or WP_089413078.1 | -
Acyl-CoA dehydrogenase (octadecanoyl-CoA) | Flavin adenine dinucleotide oxidized + Stearoyl-CoA (n-C18:0CoA) ⇌ Flavin adenine dinucleotide reduced + Trans-Octadec-2-enoyl-CoA | cytosol | - | WP_089410598.1 or WP_089411182.1 or WP_089411183.1 or WP_089412999.1 or WP_089413201.1 | -
3-cis-2-trans-enoyl-CoA isomerase | Octadecenoyl-CoA (n-C18:1CoA) ⇌ Trans-Octadec-2-enoyl-CoA | cytosol | 5.3.3.8 | WP_089410848.1 or WP_089411759.1 | -
3-hydroxyacyl-CoA dehydratase (3-hydroxyoctadecanoyl-CoA) | (S)-3-Hydroxyoctadecanoyl-CoA ⇌ H2O + Trans-Octadec-2-enoyl-CoA | cytosol | 4.2.1.134 | WP_089410848.1 or WP_089411759.1 | -
3-hydroxyacyl-CoA dehydrogenase (3-oxooctadecanoyl-CoA), peroxisomal | 3-Oxooctadecanoyl-CoA + H+ + Nicotinamide adenine dinucleotide - reduced ⇌ (S)-3-Hydroxyoctadecanoyl-CoA + Nicotinamide adenine dinucleotide | cytosol | 1.1.1.35 | WP_089410567.1 | -
Acetyl-CoA C-acyltransferase (decanoyl-CoA) (r) | 3-Oxododecanoyl-CoA + Coenzyme A → Acetyl-CoA + Decanoyl-CoA (n-C10:0CoA) | cytosol | 2.3.1.9 | WP_089412901.1 | -
CDP-Diacylglycerol pyrophostatase (Ecoli) | H2O + 0.02 CDPdiacylglycerol (E coli) → CMP + 2 H+ + 0.02 Phosphatidate (E.coli) | cytosol | - | - | -
CDP-Diacylglycerol synthetase (Ecoli) | CTP + H+ + 0.02 Phosphatidate (E.coli) ⇌ Diphosphate + 0.02 CDPdiacylglycerol (E coli) | cytosol | - | WP_089411834.1 | -
3-hydroxyacyl-CoA dehydrogenase (3-oxododecanoyl-CoA) | 3-Oxododecanoyl-CoA + H+ + Nicotinamide adenine dinucleotide - reduced ⇌ (S)-3-Hydroxydodecanoyl-CoA + Nicotinamide adenine dinucleotide | cytosol | 1.1.1.35 | WP_089410567.1 | -
3-hydroxyacyl-CoA dehydrogenase (3-oxododecanoyl-CoA) | (S)-3-Hydroxydodecanoyl-CoA + Nicotinamide adenine dinucleotide → 3-Oxododecanoyl-CoA + H+ + Nicotinamide adenine dinucleotide - reduced | cytosol | 1.1.1.35 | WP_089411108.1 | -

Subsystem: Membrane Lipid Metabolism